A KEGG organism pathway
Organism: Paenibacillus crassostreae (Prokaryotes > Bacteria > Bacilli > Paenibacillus)
Genes are placed on KEGG's reference pathway by orthology. The organism may not use every step.
Only part of this genome's gene assignments is listed here.

## Reaction sequence 1
1) Acetyl-CoA <=> Acetyl phosphate. Acetyl-CoA + Orthophosphate <=> CoA + Acetyl phosphate (R00230, EC 2.3.1.8). Catalysed by putative phosphotransacetylase: LPB68_20235.
2) Acetyl phosphate <=> Acetate. ATP + Acetate <=> ADP + Acetyl phosphate (R00315, EC 2.7.2.1). Catalysed by acetate kinase: LPB68_03200.

## Reaction sequence 2 (genes listed for only part of it)
1) Acetyl-CoA => Pyruvate. 2 Reduced ferredoxin + Acetyl-CoA + CO2 + 2 H+ <=> 2 Oxidized ferredoxin + Pyruvate + CoA (R01196, EC 1.2.7.1). Catalysed by pyruvate ferredoxin oxidoreductase alpha subunit: LPB68_20285; pyruvate ferredoxin oxidoreductase gamma subunit: LPB68_20280.
2) Pyruvate => Phosphoenolpyruvate. Reaction R00199 or R00206.
3) Phosphoenolpyruvate => Oxaloacetate. Orthophosphate + Oxaloacetate <=> H2O + Phosphoenolpyruvate + CO2 (R00345, EC 4.1.1.31). Catalysed by phosphoenolpyruvate carboxylase: LPB68_15100.
4) Oxaloacetate => (S)-Malate. (S)-Malate + NAD+ <=> Oxaloacetate + NADH + H+ (R00342, EC 1.1.1.37). Catalysed by malate dehydrogenase: LPB68_17890.
5) (S)-Malate <=> Fumarate. (S)-Malate <=> Fumarate + H2O (R01082, EC 4.2.1.2). Catalysed by fumarate hydratase, class II: LPB68_13440.
6) Fumarate <=> Succinate. Quinone + Succinate <=> Hydroquinone + Fumarate (R02164, EC 1.3.5.1). Catalysed by succinate dehydrogenase flavoprotein subunit: LPB68_06960; succinate dehydrogenase iron-sulfur subunit: LPB68_06955; succinate dehydrogenase cytochrome b subunit: LPB68_06965.
7) Succinate => Succinyl-CoA. ATP + Succinate + CoA <=> ADP + Orthophosphate + Succinyl-CoA (R00405, EC 6.2.1.5). Catalysed by succinyl-CoA synthetase alpha subunit: LPB68_19775; succinyl-CoA synthetase beta subunit: LPB68_19770.
8) Succinyl-CoA => 2-Oxoglutarate. Reaction R01197.
9) 2-Oxoglutarate => Isocitrate. Isocitrate + NADP+ <=> 2-Oxoglutarate + CO2 + NADPH + H+ (R00267, EC 1.1.1.42). Catalysed by isocitrate dehydrogenase: LPB68_17885.
10) Isocitrate => cis-Aconitate. Isocitrate <=> cis-Aconitate + H2O (R01900, EC 4.2.1.3). Catalysed by aconitate hydratase: LPB68_15955.
11) cis-Aconitate => Citrate. Citrate <=> cis-Aconitate + H2O (R01325, EC 4.2.1.3). Catalysed by aconitate hydratase: LPB68_15955.
12) Citrate => (3S)-Citryl-CoA. Reaction R01322.
13) (3S)-Citryl-CoA => Oxaloacetate + Acetyl-CoA. Reaction R00354.

## Further reactions
* Acetyl-CoA => Malonyl-CoA. ATP + Acetyl-CoA + HCO3- <=> ADP + Orthophosphate + Malonyl-CoA (R00742, EC 6.4.1.2). Catalysed by acetyl-CoA carboxylase, biotin carboxylase subunit: LPB68_04045; acetyl-CoA carboxylase carboxyl transferase subunit alpha: LPB68_17865; acetyl-CoA carboxylase carboxyl transferase subunit beta: LPB68_17860.
* Formate + Tetrahydrofolate => 10-Formyltetrahydrofolate. Tetrahydrofolate + Formate + ATP <=> ADP + Orthophosphate + 10-Formyltetrahydrofolate (R00943, EC 6.3.4.3). Catalysed by formate--tetrahydrofolate ligase: LPB68_13670.
* 10-Formyltetrahydrofolate => 5,10-Methenyltetrahydrofolate. 5,10-Methenyltetrahydrofolate + H2O <=> 10-Formyltetrahydrofolate + H+ (R01655, EC 3.5.4.9). Catalysed by methylenetetrahydrofolate dehydrogenase (NADP+) / methenyltetrahydrofolate cyclohydrolase: LPB68_04020.
* 5,10-Methenyltetrahydrofolate => 5,10-Methylenetetrahydrofolate. 5,10-Methylenetetrahydrofolate + NADP+ <=> 5,10-Methenyltetrahydrofolate + NADPH (R01220, EC 1.5.1.5). Catalysed by methylenetetrahydrofolate dehydrogenase (NADP+) / methenyltetrahydrofolate cyclohydrolase: LPB68_04020.
* Acetate => Acetyl-CoA. ATP + Acetate + CoA <=> AMP + Diphosphate + Acetyl-CoA (R00235, EC 6.2.1.1). Catalysed by acetyl-CoA synthetase: LPB68_04575.

The pathway described above: Carbon fixation pathways in prokaryotes - Paenibacillus crassostreae
KEGG pathway pcx00720
Class: Metabolism > Energy metabolism

## Modules complete in this genome
* Phosphate acetyltransferase-acetate kinase pathway, acetyl-CoA => acetate (M00579)
